Serine biosynthesis in Pseudonocardia autotrophica NBRC 12743

Genome GCF_003945385.1 (Actinomycetota); 4 of 4 orthologous groups present.

- SerA, Phosphoglycerate dehydrogenase (COG0111; EC 1.1.1.95): Pdca_RS05735 (WP_232021427.1, 315 aa), Pdca_RS12785 (WP_085911329.1, 330 aa), Pdca_RS16915 (WP_085912333.1, 399 aa), Pdca_RS26415 (WP_085910878.1, 536 aa), Pdca_RS26460 (WP_085910869.1, 305 aa)
  (2R)-3-phosphoglycerate + NAD(+) = 3-phosphooxypyruvate + NADH + H(+)
- SerC, Phosphoserine aminotransferase (COG1932; EC 2.6.1.52): Pdca_RS03665 (WP_085914519.1, 378 aa)
  (1) O-phospho-L-serine + 2-oxoglutarate = 3-phosphooxypyruvate + L-glutamate. (2) 4-(phosphooxy)-L-threonine + 2-oxoglutarate = (R)-3-hydroxy-2-oxo-4-phosphooxybutanoate + L-glutamate
- SerB, Phosphoserine phosphatase (COG0560; EC 3.1.3.3): Pdca_RS02370 (WP_218031420.1, 299 aa), Pdca_RS04765 (WP_085914734.1, 217 aa), Pdca_RS06990 (WP_197719942.1, 407 aa), Pdca_RS10030 (WP_085915240.1, 215 aa), Pdca_RS10380 (WP_085916003.1, 218 aa), Pdca_RS22010 (WP_085916467.1, 496 aa), Pdca_RS29965 (WP_085910717.1, 300 aa)
  (1) O-phospho-L-serine + H2O = L-serine + phosphate. (2) O-phospho-D-serine + H2O = D-serine + phosphate
- GlyA, Glycine/serine hydroxymethyltransferase (COG0112; EC 2.1.2.1): Pdca_RS07050 (WP_085914039.1, 434 aa), Pdca_RS27220 (WP_085910972.1, 427 aa), Pdca_RS31215 (WP_085910407.1, 423 aa)
  (6R)-5,10-methylene-5,6,7,8-tetrahydrofolate + glycine + H2O = (6S)-5,6,7,8-tetrahydrofolate + L-serine
